Organism: Rattus norvegicus (translated from human by orthology)
Evidence: text mining, prediction, high-throughput screens or automatic expansion of pathway diagrams; not curated as such by hand

Text-mined or predicted regulation:
A0A0G2JSI8 regulates transcription of [this gene product] [HTRIdb, PAZAR, DoRothEA confidence D; PMID 20610535]
Esr1 regulates transcription of [this gene product] [HTRIdb, PAZAR, DoRothEA confidence D; PMID 18414489]
Myc (Myc proto-oncogene protein) regulates transcription of [this gene product] [HTRIdb, ReMap, DoRothEA confidence D; PMID 18414489]
Pax6 (Paired box protein Pax-6) induces transcription of [this gene product] [GEREDB; PMID 11718832]
Transcription factors without a cited paper, each regulates transcription of [this gene product]: A0A8I5ZMQ8, Mitf [PAZAR, ReMap, DoRothEA confidence B]; A6HB98, A6HC66, A6I0N3, Clock, Mbd2, Myod1, Nr2f1, Pax8, Prdm14, Setdb1, Snai2, Znf143 [ReMap, DoRothEA confidence D]; A6IHU9, Egr1, Ets1, Fos, Foxa1, Foxp1, Gata3, Hnf4a, Runx1, Tfap2c, Zfp263 [PAZAR, DoRothEA confidence D]; Arnt, Hsf1 [HOCOMOCO, ReMap, DoRothEA confidence C]

Target: Cdh4
Identifier: A0A0G2K728